MapMan bin: Cell wall organisation > pectin > rhamnogalacturonan I > modification and degradation > glycosyltransferase (MUCI70)
Species: Manihot esculenta
Database: MapMan bin assignment (MapMan store resource 540)
Identifier: 21.3.2.2.6
Parent bin: Cell wall organisation > pectin > rhamnogalacturonan I > modification and degradation

Genes assigned to this bin (4):
LOC110602592, LOC110603976, LOC110605270, LOC110612290
